Organism: Glycine max
Source: MapMan bin assignment (PLAZA 5.0)

Genes assigned to this bin (6):
LOC100783292 LOC100808918 LOC100794137 LOC100776240 LOC100817242 LOC100795122

MapMan bin: Cell wall organisation > cutin and suberin > cuticular lipid formation > monoacylglyceryl ester monomer biosynthesis > cutin sn-glycerol-3-phosphate acyltransferase
Identifier: 21.9.1.5.1
Parent bin: Cell wall organisation > cutin and suberin > cuticular lipid formation > monoacylglyceryl ester monomer biosynthesis
